Molybdopterin biosynthesis in Trematosphaeria pertusa

Class: Cofactor biosynthesis. Proteins placed by automatic annotation (unreviewed entries).

Member: molybdopterin synthase (EC 2.8.1.12). Genes: cnxH (BU26DRAFT_514469, A0A6A6IVJ3)
  2 [molybdopterin-synthase sulfur-carrier protein]-C-terminal-Gly-aminoethanethioate + cyclic pyranopterin phosphate + H2O = molybdopterin + 2 [molybdopterin-synthase sulfur-carrier protein]-C-terminal Gly-Gly + 2 H(+) [RHEA:26333]
Member: molybdopterin-synthase adenylyltransferase (EC 2.7.7.80); molybdopterin synthase sulfurtransferase (EC 2.8.1.11). Genes: uba4 (BU26DRAFT_507181, A0A6A6I945)
  [molybdopterin-synthase sulfur-carrier protein]-C-terminal Gly-Gly + ATP + H(+) = [molybdopterin-synthase sulfur-carrier protein]-C-terminal Gly-Gly-AMP + diphosphate [RHEA:43616]
  [molybdopterin-synthase sulfur-carrier protein]-C-terminal Gly-Gly-AMP + S-sulfanyl-L-cysteinyl-[cysteine desulfurase] + AH2 = [molybdopterin-synthase sulfur-carrier protein]-C-terminal-Gly-aminoethanethioate + L-cysteinyl-[cysteine desulfurase] + A + AMP + 2 H(+) [RHEA:48612]
Member: GTP 3',8-cyclase (EC 4.1.99.22). Genes: BU26DRAFT_525440 (A0A6A6HTL5)
  GTP + AH2 + S-adenosyl-L-methionine = (8S)-3',8-cyclo-7,8-dihydroguanosine 5'-triphosphate + 5'-deoxyadenosine + L-methionine + A + H(+) [RHEA:49576]
Member: cyclic pyranopterin monophosphate synthase (EC 4.6.1.17). Genes: BU26DRAFT_441309 (A0A6A6HUY4)
  (8S)-3',8-cyclo-7,8-dihydroguanosine 5'-triphosphate = cyclic pyranopterin phosphate + diphosphate [RHEA:49580]
Other members. Genes: cnxG (BU26DRAFT_520591, A0A6A6IAL4), BU26DRAFT_540371 (A0A6A6IE60), BU26DRAFT_380585 (A0A6A6IWI7)
